Regulon: GSVIVG01033356001 targets
Species: Vitis vinifera
Database: PlantRegMap
Method: promoter scan with the factor's binding motif, no further support

Genes with the motif in their promoter (660):
GSVIVG01000033001 GSVIVG01000078001 GSVIVG01000153001 GSVIVG01000301001 GSVIVG01000383001 GSVIVG01000422001 GSVIVG01000472001 GSVIVG01000528001 GSVIVG01000534001 GSVIVG01000585001 GSVIVG01000646001 GSVIVG01000708001 GSVIVG01000726001 GSVIVG01000813001 GSVIVG01000836001 GSVIVG01000938001 GSVIVG01001028001 GSVIVG01001119001 GSVIVG01001121001 GSVIVG01001214001 GSVIVG01001259001 GSVIVG01001281001 GSVIVG01001346001 GSVIVG01001407001 GSVIVG01001527001
GSVIVG01001552001 GSVIVG01001627001 GSVIVG01001700001 GSVIVG01001852001 GSVIVG01001865001 GSVIVG01002252001 GSVIVG01002332001 GSVIVG01002369001 GSVIVG01002505001 GSVIVG01002527001 GSVIVG01002807001 GSVIVG01002818001 GSVIVG01002961001 GSVIVG01002973001 GSVIVG01003109001 GSVIVG01003124001 GSVIVG01003154001 GSVIVG01003155001 GSVIVG01003176001 GSVIVG01003177001 GSVIVG01003307001 GSVIVG01003474001 GSVIVG01003598001 GSVIVG01003612001 GSVIVG01003670001
GSVIVG01003695001 GSVIVG01003726001 GSVIVG01003760001 GSVIVG01003791001 GSVIVG01003926001 GSVIVG01003935001 GSVIVG01004021001 GSVIVG01004124001 GSVIVG01004332001 GSVIVG01004407001 GSVIVG01004516001 GSVIVG01004730001 GSVIVG01004798001 GSVIVG01004859001 GSVIVG01004960001 GSVIVG01004963001 GSVIVG01005149001 GSVIVG01005166001 GSVIVG01005747001 GSVIVG01005837001 GSVIVG01005878001 GSVIVG01005935001 GSVIVG01005987001 GSVIVG01006086001 GSVIVG01006216001
GSVIVG01006481001 GSVIVG01006576001 GSVIVG01007202001 GSVIVG01007451001 GSVIVG01007522001 GSVIVG01007533001 GSVIVG01007564001 GSVIVG01007585001 GSVIVG01007721001 GSVIVG01007765001 GSVIVG01007841001 GSVIVG01007852001 GSVIVG01007853001 GSVIVG01007934001 GSVIVG01007987001 GSVIVG01007996001 GSVIVG01008047001 GSVIVG01008060001 GSVIVG01008067001 GSVIVG01008084001 GSVIVG01008123001 GSVIVG01008151001 GSVIVG01008341001 GSVIVG01008421001 GSVIVG01008453001
GSVIVG01008460001 GSVIVG01008536001 GSVIVG01008579001 GSVIVG01008609001 GSVIVG01008694001 GSVIVG01008707001 GSVIVG01008773001 GSVIVG01008817001 GSVIVG01008820001 GSVIVG01008880001 GSVIVG01008891001 GSVIVG01008956001 GSVIVG01008957001 GSVIVG01008958001 GSVIVG01009003001 GSVIVG01009074001 GSVIVG01009077001 GSVIVG01009191001 GSVIVG01009206001 GSVIVG01009208001 GSVIVG01009219001 GSVIVG01009272001 GSVIVG01009273001 GSVIVG01009283001 GSVIVG01009301001
GSVIVG01009308001 GSVIVG01009311001 GSVIVG01009318001 GSVIVG01009362001 GSVIVG01009384001 GSVIVG01009427001 GSVIVG01009469001 GSVIVG01009544001 GSVIVG01009556001 GSVIVG01009561001 GSVIVG01009592001 GSVIVG01009601001 GSVIVG01009630001 GSVIVG01009638001 GSVIVG01009645001 GSVIVG01009657001 GSVIVG01009681001 GSVIVG01009706001 GSVIVG01009723001 GSVIVG01009838001 GSVIVG01009875001 GSVIVG01009886001 GSVIVG01009939001 GSVIVG01009961001 GSVIVG01009986001
GSVIVG01010038001 GSVIVG01010217001 GSVIVG01010353001 GSVIVG01010390001 GSVIVG01010442001 GSVIVG01010572001 GSVIVG01010578001 GSVIVG01010583001 GSVIVG01010644001 GSVIVG01010686001 GSVIVG01010782001 GSVIVG01010790001 GSVIVG01010812001 GSVIVG01010827001 GSVIVG01010860001 GSVIVG01010916001 GSVIVG01010942001 GSVIVG01011006001 GSVIVG01011046001 GSVIVG01011047001 GSVIVG01011051001 GSVIVG01011071001 GSVIVG01011074001 GSVIVG01011273001 GSVIVG01011283001
GSVIVG01011365001 GSVIVG01011369001 GSVIVG01011370001 GSVIVG01011409001 GSVIVG01011450001 GSVIVG01011482001 GSVIVG01011548001 GSVIVG01011561001 GSVIVG01011567001 GSVIVG01011597001 GSVIVG01011637001 GSVIVG01011768001 GSVIVG01011849001 GSVIVG01011863001 GSVIVG01011893001 GSVIVG01011911001 GSVIVG01011914001 GSVIVG01012059001 GSVIVG01012061001 GSVIVG01012071001 GSVIVG01012124001 GSVIVG01012130001 GSVIVG01012140001 GSVIVG01012166001 GSVIVG01012168001
GSVIVG01012181001 GSVIVG01012182001 GSVIVG01012207001 GSVIVG01012590001 GSVIVG01012632001 GSVIVG01012737001 GSVIVG01012851001 GSVIVG01012855001 GSVIVG01012856001 GSVIVG01012932001 GSVIVG01013051001 GSVIVG01013241001 GSVIVG01013486001 GSVIVG01013622001 GSVIVG01013631001 GSVIVG01013644001 GSVIVG01013665001 GSVIVG01013706001 GSVIVG01013714001 GSVIVG01013732001 GSVIVG01013821001 GSVIVG01013875001 GSVIVG01013903001 GSVIVG01013905001 GSVIVG01013908001
GSVIVG01013913001 GSVIVG01013916001 GSVIVG01013981001 GSVIVG01013993001 GSVIVG01014043001 GSVIVG01014096001 GSVIVG01014098001 GSVIVG01014101001 GSVIVG01014227001 GSVIVG01014276001 GSVIVG01014303001 GSVIVG01014454001 GSVIVG01014470001 GSVIVG01014488001 GSVIVG01014494001 GSVIVG01014548001 GSVIVG01014595001 GSVIVG01014633001 GSVIVG01014701001 GSVIVG01014751001 GSVIVG01014997001 GSVIVG01015184001 GSVIVG01015272001 GSVIVG01015314001 GSVIVG01015360001
GSVIVG01015379001 GSVIVG01015385001 GSVIVG01015393001 GSVIVG01015573001 GSVIVG01015661001 GSVIVG01015702001 GSVIVG01015721001 GSVIVG01015736001 GSVIVG01015742001 GSVIVG01015820001 GSVIVG01015851001 GSVIVG01015920001 GSVIVG01016019001 GSVIVG01016090001 GSVIVG01016103001 GSVIVG01016293001 GSVIVG01016295001 GSVIVG01016328001 GSVIVG01016349001 GSVIVG01016366001 GSVIVG01016369001 GSVIVG01016411001 GSVIVG01016449001 GSVIVG01016493001 GSVIVG01016559001
GSVIVG01016580001 GSVIVG01016653001 GSVIVG01016691001 GSVIVG01016717001 GSVIVG01016724001 GSVIVG01016742001 GSVIVG01016757001 GSVIVG01016791001 GSVIVG01016846001 GSVIVG01016875001 GSVIVG01016911001 GSVIVG01016929001 GSVIVG01016941001 GSVIVG01016965001 GSVIVG01016986001 GSVIVG01017052001 GSVIVG01017066001 GSVIVG01017172001 GSVIVG01017175001 GSVIVG01017205001 GSVIVG01017232001 GSVIVG01017261001 GSVIVG01017364001 GSVIVG01017366001 GSVIVG01017444001
GSVIVG01017522001 GSVIVG01017590001 GSVIVG01017597001 GSVIVG01017758001 GSVIVG01017771001 GSVIVG01017987001 GSVIVG01017998001 GSVIVG01018029001 GSVIVG01018141001 GSVIVG01018161001 GSVIVG01018262001 GSVIVG01018388001 GSVIVG01018528001 GSVIVG01018535001 GSVIVG01018617001 GSVIVG01018654001 GSVIVG01018667001 GSVIVG01018936001 GSVIVG01018944001 GSVIVG01019033001 GSVIVG01019046001 GSVIVG01019149001 GSVIVG01019195001 GSVIVG01019217001 GSVIVG01019230001
GSVIVG01019371001 GSVIVG01019519001 GSVIVG01019535001 GSVIVG01019543001 GSVIVG01019556001 GSVIVG01019611001 GSVIVG01019637001 GSVIVG01019660001 GSVIVG01019711001 GSVIVG01019731001 GSVIVG01019765001 GSVIVG01019778001 GSVIVG01019865001 GSVIVG01019866001 GSVIVG01019868001 GSVIVG01019878001 GSVIVG01019957001 GSVIVG01020026001 GSVIVG01020107001 GSVIVG01020167001 GSVIVG01020295001 GSVIVG01020300001 GSVIVG01020448001 GSVIVG01020484001 GSVIVG01020976001
GSVIVG01021014001 GSVIVG01021052001 GSVIVG01021092001 GSVIVG01021142001 GSVIVG01021146001 GSVIVG01021239001 GSVIVG01021351001 GSVIVG01021407001 GSVIVG01021442001 GSVIVG01021538001 GSVIVG01021628001 GSVIVG01021637001 GSVIVG01021668001 GSVIVG01021673001 GSVIVG01021718001 GSVIVG01021880001 GSVIVG01021975001 GSVIVG01021980001 GSVIVG01022017001 GSVIVG01022040001 GSVIVG01022084001 GSVIVG01022104001 GSVIVG01022224001 GSVIVG01022234001 GSVIVG01022235001
GSVIVG01022277001 GSVIVG01022282001 GSVIVG01022283001 GSVIVG01022461001 GSVIVG01022604001 GSVIVG01022651001 GSVIVG01022654001 GSVIVG01022666001 GSVIVG01022705001 GSVIVG01022710001 GSVIVG01022730001 GSVIVG01022784001 GSVIVG01022937001 GSVIVG01022986001 GSVIVG01022990001 GSVIVG01023065001 GSVIVG01023130001 GSVIVG01023303001 GSVIVG01023418001 GSVIVG01023438001 GSVIVG01023474001 GSVIVG01023502001 GSVIVG01023556001 GSVIVG01023570001 GSVIVG01023579001
GSVIVG01023690001 GSVIVG01023806001 GSVIVG01023830001 GSVIVG01023837001 GSVIVG01023846001 GSVIVG01023847001 GSVIVG01023888001 GSVIVG01023994001 GSVIVG01024107001 GSVIVG01024110001 GSVIVG01024152001 GSVIVG01024172001 GSVIVG01024321001 GSVIVG01024369001 GSVIVG01024432001 GSVIVG01024441001 GSVIVG01024446001 GSVIVG01024474001 GSVIVG01024518001 GSVIVG01024528001 GSVIVG01024531001 GSVIVG01024650001 GSVIVG01024655001 GSVIVG01024674001 GSVIVG01024780001
GSVIVG01024794001 GSVIVG01024799001 GSVIVG01024896001 GSVIVG01024898001 GSVIVG01025027001 GSVIVG01025158001 GSVIVG01025253001 GSVIVG01025364001 GSVIVG01025373001 GSVIVG01025487001 GSVIVG01025547001 GSVIVG01025600001 GSVIVG01025605001 GSVIVG01025859001 GSVIVG01025975001 GSVIVG01025994001 GSVIVG01026072001 GSVIVG01026105001 GSVIVG01026123001 GSVIVG01026192001 GSVIVG01026193001 GSVIVG01026456001 GSVIVG01026482001 GSVIVG01026577001 GSVIVG01026580001
GSVIVG01026725001 GSVIVG01026811001 GSVIVG01026843001 GSVIVG01026924001 GSVIVG01026946001 GSVIVG01026961001 GSVIVG01026995001 GSVIVG01027000001 GSVIVG01027036001 GSVIVG01027053001 GSVIVG01027086001 GSVIVG01027183001 GSVIVG01027262001 GSVIVG01027441001 GSVIVG01027465001 GSVIVG01027470001 GSVIVG01027472001 GSVIVG01027475001 GSVIVG01027477001 GSVIVG01027578001 GSVIVG01027643001 GSVIVG01027664001 GSVIVG01027776001 GSVIVG01027862001 GSVIVG01027870001
GSVIVG01027929001 GSVIVG01027973001 GSVIVG01028001001 GSVIVG01028033001 GSVIVG01028042001 GSVIVG01028050001 GSVIVG01028162001 GSVIVG01028185001 GSVIVG01028295001 GSVIVG01028425001 GSVIVG01028578001 GSVIVG01028606001 GSVIVG01028612001 GSVIVG01028670001 GSVIVG01028915001 GSVIVG01028965001 GSVIVG01029034001 GSVIVG01029162001 GSVIVG01029179001 GSVIVG01029219001 GSVIVG01029221001 GSVIVG01029257001 GSVIVG01029258001 GSVIVG01029293001 GSVIVG01029320001
GSVIVG01029321001 GSVIVG01029326001 GSVIVG01029415001 GSVIVG01029446001 GSVIVG01029746001 GSVIVG01029754001 GSVIVG01029813001 GSVIVG01029945001 GSVIVG01029987001 GSVIVG01030067001 GSVIVG01030138001 GSVIVG01030189001 GSVIVG01030274001 GSVIVG01030280001 GSVIVG01030384001 GSVIVG01030452001 GSVIVG01030540001 GSVIVG01030561001 GSVIVG01030951001 GSVIVG01030965001 GSVIVG01031014001 GSVIVG01031035001 GSVIVG01031157001 GSVIVG01031178001 GSVIVG01031179001
GSVIVG01031191001 GSVIVG01031249001 GSVIVG01031264001 GSVIVG01031298001 GSVIVG01031399001 GSVIVG01031517001 GSVIVG01031691001 GSVIVG01031693001 GSVIVG01031707001 GSVIVG01031814001 GSVIVG01031818001 GSVIVG01031825001 GSVIVG01031834001 GSVIVG01032018001 GSVIVG01032020001 GSVIVG01032175001 GSVIVG01032208001 GSVIVG01032214001 GSVIVG01032264001 GSVIVG01032335001 GSVIVG01032365001 GSVIVG01032386001 GSVIVG01032404001 GSVIVG01032425001 GSVIVG01032528001
GSVIVG01032580001 GSVIVG01032592001 GSVIVG01032655001 GSVIVG01032662001 GSVIVG01032747001 GSVIVG01032801001 GSVIVG01032827001 GSVIVG01032830001 GSVIVG01032839001 GSVIVG01032892001 GSVIVG01032981001 GSVIVG01032989001 GSVIVG01033091001 GSVIVG01033100001 GSVIVG01033163001 GSVIVG01033230001 GSVIVG01033255001 GSVIVG01033290001 GSVIVG01033291001 GSVIVG01033533001 GSVIVG01033556001 GSVIVG01033678001 GSVIVG01033786001 GSVIVG01033836001 GSVIVG01033858001
GSVIVG01033874001 GSVIVG01033899001 GSVIVG01033970001 GSVIVG01033976001 GSVIVG01034093001 GSVIVG01034101001 GSVIVG01034124001 GSVIVG01034216001 GSVIVG01034247001 GSVIVG01034306001 GSVIVG01034416001 GSVIVG01034468001 GSVIVG01034480001 GSVIVG01034834001 GSVIVG01034844001 GSVIVG01035004001 GSVIVG01035013001 GSVIVG01035085001 GSVIVG01035109001 GSVIVG01035110001 GSVIVG01035207001 GSVIVG01035295001 GSVIVG01035302001 GSVIVG01035390001 GSVIVG01035395001
GSVIVG01035412001 GSVIVG01035479001 GSVIVG01035550001 GSVIVG01035607001 GSVIVG01035667001 GSVIVG01035693001 GSVIVG01035703001 GSVIVG01035841001 GSVIVG01035843001 GSVIVG01035971001 GSVIVG01036006001 GSVIVG01036138001 GSVIVG01036191001 GSVIVG01036201001 GSVIVG01036214001 GSVIVG01036408001 GSVIVG01036582001 GSVIVG01036604001 GSVIVG01036659001 GSVIVG01036672001 GSVIVG01036682001 GSVIVG01036691001 GSVIVG01036815001 GSVIVG01036920001 GSVIVG01036965001
GSVIVG01037066001 GSVIVG01037075001 GSVIVG01037079001 GSVIVG01037160001 GSVIVG01037348001 GSVIVG01037389001 GSVIVG01037434001 GSVIVG01037479001 GSVIVG01037496001 GSVIVG01037555001 GSVIVG01037580001 GSVIVG01037683001 GSVIVG01037690001 GSVIVG01037702001 GSVIVG01037782001 GSVIVG01037786001 GSVIVG01037842001 GSVIVG01037902001 GSVIVG01037987001 GSVIVG01038032001 GSVIVG01038086001 GSVIVG01038093001 GSVIVG01038159001 GSVIVG01038172001 GSVIVG01038356001
GSVIVG01038453001 GSVIVG01038492001 GSVIVG01038493001 GSVIVG01038540001 GSVIVG01038611001 GSVIVG01038626001 GSVIVG01038632001 GSVIVG01038659001 GSVIVG01038667001 GSVIVG01038719001
